Enterococcus sp. AZ079
======================

Carbohydrate-active enzymes of this genome, by CAZy family (locus or protein name [GenBank protein]).
Taxonomy ID: 2774707
Lineage: cellular organisms; Bacteria; Bacillati; Bacillota; Bacilli; Lactobacillales; Enterococcaceae; Enterococcus; unclassified Enterococcus
Glycoside Hydrolases (GH) in 113 proteins; GlycosylTransferases (GT) in 35 proteins; Polysaccharide Lyases (PL) in 3 proteins; Carbohydrate Esterases (CE) in 8 proteins; Auxiliary Activitys (AA) in 1 proteins; Carbohydrate-Binding Modules (CBM) in 21 proteins

GH1
  IGJ15_000451 [XUD34129.1]
  IGJ15_002178 [XUD35830.1]
  IGJ15_002097 [XUD35749.1]
  IGJ15_003030 [XUD36674.1]
  IGJ15_002678 [XUD36322.1]
  IGJ15_003128 [XUD36772.1]
  IGJ15_002385 [XUD36036.1]
  IGJ15_002376 [XUD36027.1]
  IGJ15_000508 [XUD34186.1]
  IGJ15_000376 [XUD34054.1]
  IGJ15_000091 [XUD33799.1]
  IGJ15_003045 [XUD36689.1]
  IGJ15_000600 [XUD34278.1]
  IGJ15_002640 [XUD36284.1]
  IGJ15_001987 [XUD35639.1]
  IGJ15_002359 [XUD36010.1]
  IGJ15_003049 [XUD36693.1]
  IGJ15_000820 [XUD34495.1]
  IGJ15_001967 [XUD35619.1]
  IGJ15_000504 [XUD34182.1]
  IGJ15_002358 [XUD36009.1]
  IGJ15_002011 [XUD35663.1]
  IGJ15_000588 [XUD34266.1]
  IGJ15_001852 [XUD35505.1]
GH2
  IGJ15_002637 [XUD36281.1]
  IGJ15_001341 [XUD34997.1]
GH3
  IGJ15_002638 [XUD36282.1]
  IGJ15_002125 [XUD35777.1]
  IGJ15_002853 [XUD36497.1]
  IGJ15_001249 [XUD34906.1]
  IGJ15_001339 [XUD34995.1]
  IGJ15_001344 [XUD35000.1]
  IGJ15_002407 [XUD36057.1]
GH4
  IGJ15_001853 [XUD35506.1]
  IGJ15_000285 [XUD33964.1]
  IGJ15_000478 [XUD34156.1]
  IGJ15_001258 [XUD34915.1]
  IGJ15_002674 [XUD36318.1]
GH8
  IGJ15_002406 [XUD36056.1]
GH13
  IGJ15_001702 [XUD35355.1]
GH20
  IGJ15_000372 [XUD34050.1]
GH23
  IGJ15_000002 [XUD33710.1]
  IGJ15_000958 [XUD34616.1]
GH27
  IGJ15_002747 [XUD36391.1]
GH28
  IGJ15_000611 (fragment) [XUD34289.1]
  IGJ15_001276 [XUD34933.1]
  IGJ15_000610 [XUD34288.1]
GH29
  IGJ15_000518 [XUD34196.1]
GH31
  IGJ15_000510 [XUD34188.1]
  IGJ15_002748 [XUD36392.1]
GH32
  IGJ15_000030 [XUD33738.1]
  IGJ15_002224 [XUD35876.1]
GH35
  IGJ15_002996 [XUD36640.1]
  IGJ15_001831 [XUD35484.1]
GH36
  IGJ15_002200 [XUD35852.1]
  IGJ15_002091 [XUD35743.1]
GH38
  IGJ15_002442 [XUD36092.1]
  IGJ15_002329 [XUD35980.1]
  IGJ15_002180 [XUD35832.1]
GH39
  IGJ15_002418 [XUD36068.1]
GH42
  IGJ15_000929 [XUD34587.1]
  IGJ15_002160 [XUD35812.1]
  IGJ15_002199 [XUD35851.1]
  IGJ15_001832 [XUD35485.1]
GH43
  IGJ15_002752 [XUD36396.1]
  IGJ15_002417 [XUD36067.1]
  IGJ15_002753 [XUD36397.1]
GH43+CBM91
  IGJ15_002421 [XUD36071.1]
  IGJ15_002403 [XUD36053.1]
  IGJ15_000511 [XUD34189.1]
  IGJ15_001280 [XUD34937.1]
  IGJ15_000026 [XUD33734.1]
GH51
  IGJ15_002721 [XUD36365.1]
  IGJ15_002751 [XUD36395.1]
GH53+CBM61
  IGJ15_000454 [XUD34132.1]
GH65
  IGJ15_000521 [XUD34199.1]
  IGJ15_003148 [XUD36792.1]
  IGJ15_000280 [XUD33959.1]
GH67
  IGJ15_002422 [XUD36072.1]
  IGJ15_000021 [XUD33729.1]
GH73
  IGJ15_002876 [XUD36520.1]
  IGJ15_001528 [XUD35181.1]
  IGJ15_001303 [XUD34959.1]
GH73+CBM50
  IGJ15_003110 [XUD36754.1]
  IGJ15_001517 [XUD35170.1]
  IGJ15_002072 [XUD35724.1]
GH73+CBM50+CBM50+CBM50+CBM50+CBM50
  IGJ15_000201 [XUD33880.1]
GH78
  IGJ15_001342 [XUD34998.1]
  IGJ15_001401 [XUD35057.1]
  IGJ15_000113 [XUD33821.1]
GH85+CBM32
  IGJ15_002742 [XUD36386.1]
GH88
  IGJ15_001638 [XUD35291.1]
  IGJ15_002997 [XUD36641.1]
  IGJ15_002712 [XUD36356.1]
GH92
  IGJ15_002183 [XUD35835.1]
GH94
  IGJ15_002852 [XUD36496.1]
GH105
  IGJ15_001275 [XUD34932.1]
  IGJ15_000602 [XUD34280.1]
GH115
  IGJ15_001648 [XUD35301.1]
GH125
  IGJ15_002181 [XUD35833.1]
GH127
  IGJ15_002745 [XUD36389.1]
GH140
  IGJ15_003131 [XUD36775.1]
GH154
  IGJ15_002718 [XUD36362.1]
  IGJ15_002999 [XUD36643.1]
  IGJ15_002713 [XUD36357.1]
GH170
  IGJ15_001156 [XUD34813.1]
  IGJ15_001503 [XUD35156.1]
  IGJ15_002820 [XUD36464.1]
  IGJ15_001981 [XUD35633.1]
GT1
  IGJ15_001608 [XUD35261.1]
GT2
  IGJ15_002336 [XUD35987.1]
  IGJ15_001094 [XUD34751.1]
  IGJ15_001083 [XUD34740.1]
  IGJ15_002049 [XUD35701.1]
  IGJ15_001067 [XUD34724.1]
  IGJ15_002051 (fragment) [XUD35703.1]
  IGJ15_000894 [XUD34568.1]
  IGJ15_001069 [XUD34726.1]
  IGJ15_001340 [XUD34996.1]
  IGJ15_002337 [XUD35988.1]
  IGJ15_002378 [XUD36029.1]
  IGJ15_001068 [XUD34725.1]
  IGJ15_003008 [XUD36652.1]
  IGJ15_002980 (fragment) [XUD36624.1]
GT2+GT4
  IGJ15_001077 [XUD34734.1]
GT4
  IGJ15_001078 [XUD34735.1]
  IGJ15_002058 [XUD35710.1]
  IGJ15_001796 [XUD35449.1]
  IGJ15_001795 [XUD35448.1]
GT5
  IGJ15_001144 [XUD34801.1]
GT8
  IGJ15_000142 [XUD33850.1]
GT28
  IGJ15_000747 [XUD34422.1]
GT32
  IGJ15_000636 [XUD34314.1]
GT35
  IGJ15_001145 [XUD34802.1]
GT51
  IGJ15_001532 [XUD35185.1]
  IGJ15_001882 [XUD35535.1]
  IGJ15_000210 [XUD33889.1]
GT119
  IGJ15_000311 [XUD33989.1]
  IGJ15_001454 [XUD35107.1]
  IGJ15_001455 [XUD35108.1]
  IGJ15_001694 [XUD35347.1]
GTnc
  IGJ15_001085 [XUD34742.1]
  IGJ15_001082 [XUD34739.1]
PL26
  IGJ15_000615 [XUD34293.1]
PL33
  IGJ15_002716 [XUD36360.1]
CE4
  IGJ15_003305 [XUD36938.1]
  IGJ15_002042 [XUD35694.1]
  IGJ15_003216 [XUD36860.1]
CE7
  IGJ15_002855 [XUD36499.1]
CE8
  IGJ15_001278 [XUD34935.1]
CE9
  IGJ15_001294 [XUD34950.1]
CE12
  IGJ15_001266 [XUD34923.1]
CE12+GH42
  IGJ15_000619 [XUD34297.1]
AA10+CBM12
  IGJ15_000051 [XUD33759.1]
CBM34+GH13
  IGJ15_000431 [XUD34109.1]
CBM48+GH13
  IGJ15_001141 [XUD34798.1]
  IGJ15_003140 [XUD36784.1]
CBM50
  IGJ15_000530 [XUD34208.1]
  IGJ15_002890 [XUD36534.1]
  IGJ15_002571 [XUD36221.1]
  IGJ15_000974 [XUD34632.1]
CBM50+CBM50+CBM50+CBM50+CBM50
  IGJ15_000466 [XUD34144.1]
CBM70+PL8
  IGJ15_001634 [XUD35287.1]